Entner-Doudoroff pathway in Methylovorus glucosotrophus SIP3-4

Genome GCF_000023745.1 (Betaproteobacteria); 1 of 1 orthologous groups present.

- Eda, 2-keto-3-deoxy-6-phosphogluconate aldolase (COG0800; EC 4.1.2.14): MSIP34_RS09595 (WP_013442685.1, 208 aa)
